MapMan bin: RNA processing > organelle machinery > RNA modification > C-to-U RNA editing > PPR-type RNA editing factor activities > RNA editing factor (OTP81)
Species: Elaeis guineensis
Database: MapMan bin assignment (PLAZA 5.0)
Identifier: 16.11.3.3.4.48
Parent bin: RNA processing > organelle machinery > RNA modification > C-to-U RNA editing > PPR-type RNA editing factor activities

Genes assigned to this bin (1):
- p5.00_sc02023_p0001
